Protein pupylation in Flexivirga aerilata

Class: Protein modification. Proteins placed by automatic annotation (unreviewed entries).

Other members. Genes: pafA (HJ588_17150, A0A849AKU4)
